Phytoene biosynthesis in Fusarium austroafricanum

Class: Carotenoid biosynthesis. Proteins placed by automatic annotation (unreviewed entries).

Sub-pathway: all-trans-phytoene from geranylgeranyl diphosphate
Step 1 of 1: 15-cis-phytoene synthase (EC 2.5.1.32); lycopene beta-cyclase (EC 5.5.1.19). Genes: F53441_11771 (A0A8H4K403)
  2 (2E,6E,10E)-geranylgeranyl diphosphate = 15-cis-phytoene + 2 diphosphate [RHEA:34475]
  gamma-carotene = all-trans-beta-carotene [RHEA:32239]
  all-trans-lycopene = gamma-carotene [RHEA:32219]
